Ryk
Organism: Rattus norvegicus (translated from human by orthology)
Evidence: text mining, prediction, high-throughput screens or automatic expansion of pathway diagrams; not curated as such by hand
Identifier: Q6BC88

Text-mined or predicted regulation:
1. Esr1 induces transcription of Ryk [ExTRI, PAZAR, DoRothEA confidence D; PMID 20889718]
2. Myc (Myc proto-oncogene protein) induces transcription of Ryk [ExTRI; PMID 17674363]
3. Nfia induces transcription of Ryk [ExTRI; PMID 17674363]
4. Nfkb1 induces transcription of Ryk [ExTRI; PMID 24270517]
5. Wt1 induces transcription of Ryk [ExTRI; PMID 9366517]
6. Transcription factors without a cited paper, each regulates transcription of Ryk: A0A8I5ZMQ8, E2f4, Egr1, Fos, Foxa1, Foxp1, Gata2, Gata3, Hnf4a, Spi1, Tfap2c [PAZAR, DoRothEA confidence D]; Esr2 [ReMap, DoRothEA confidence D]